Pathway: Nitrogen metabolism - Colwellia psychrerythraea
KEGG pathway cps00910
Organism: Colwellia psychrerythraea (Prokaryotes > Bacteria > other Gammaproteobacteria > Colwellia)
Projected from a reference pathway through KEGG orthologs, so not all of it need apply to this organism.
Class: Metabolism > Energy metabolism

Denitrification, nitrate => nitrogen (module M00529, complete in this genome)
Step 1: Nitrate <=> Nitrite. Nitrite + Acceptor + H2O <=> Nitrate + Reduced acceptor (R00798, EC 1.7.99.-). Catalysed by assimilatory nitrate reductase catalytic subunit: nasA (CPS_4945); nitrate reductase (cytochrome): napA (CPS_1057); nitrate reductase (cytochrome), electron transfer subunit: napB (CPS_1056).
* Alternative to step 1: Nitrate => Nitrite. 2 Ferrocytochrome + Nitrate <=> 2 Ferricytochrome + Nitrite + H2O (R03071, EC 1.9.6.1). Catalysed by nitrate reductase (cytochrome): napA.
Step 2: Nitrite => Nitric oxide. Nitric oxide + H2O + Ferricytochrome c <=> Nitrite + Ferrocytochrome c + H+ (R00783, EC 1.7.2.1). Catalysed by nitrite reductase (NO-forming) / hydroxylamine reductase: nirS (CPS_4220). Alternatively: Nitric oxide + H2O + Oxidized azurin <=> Nitrite + Reduced azurin + H+ (R00785, EC 1.7.2.1). Catalysed by nitrite reductase (NO-forming) / hydroxylamine reductase: nirS.
Step 3: Nitric oxide => Nitrous oxide. 2 Nitric oxide + 2 Ferrocytochrome c + 2 H+ <=> Nitrous oxide + 2 Ferricytochrome c + H2O (R00294, EC 1.7.2.5). Catalysed by nitric oxide reductase subunit C: norC (CPS_0600); nitric oxide reductase subunit B: norB (CPS_0601).
Step 4: Nitrous oxide => Nitrogen. Nitrogen + 2 Ferricytochrome c + H2O <=> Nitrous oxide + 2 Ferrocytochrome c + 2 H+ (R02804, EC 1.7.2.4). Catalysed by nitrous-oxide reductase: nosZ (CPS_4732).

Further reactions
* Nitrite => Ammonia. Ammonia + 3 NAD+ + 2 H2O <=> Nitrite + 3 NADH + 3 H+ (R00787, EC 1.7.1.15). Catalysed by nitrite reductase (NADH) large subunit: nirB (CPS_4947); nitrite reductase (NADH) small subunit: nirD (CPS_4946).
* Ammonia => L-Glutamine. ATP + L-Glutamate + Ammonia <=> ADP + Orthophosphate + L-Glutamine (R00253, EC 6.3.1.2). Catalysed by glutamine synthetase: glnA (CPS_0400), CPS_4677.
* L-Glutamate <=> Ammonia. L-Glutamate + NAD+ + H2O <=> 2-Oxoglutarate + Ammonia + NADH + H+ (R00243, EC 1.4.1.2). Catalysed by glutamate dehydrogenase: CPS_2694, CPS_2802.
* L-Glutamate <=> Ammonia. L-Glutamate + NADP+ + H2O <=> 2-Oxoglutarate + Ammonia + NADPH + H+ (R00248, EC 1.4.1.13). Catalysed by glutamate synthase (NADPH) large chain: CPS_0761, gltB (CPS_4501); glutamate synthase (NADPH) small chain: CPS_0762, gltD (CPS_4502).
* L-Glutamine => L-Glutamate. 2 L-Glutamate + NADP+ <=> L-Glutamine + 2-Oxoglutarate + NADPH + H+ (R00114, EC 1.4.1.13). Catalysed by glutamate synthase (NADPH) large chain: CPS_0761, gltB; glutamate synthase (NADPH) small chain: CPS_0762, gltD.
* CO2 => HCO3-. HCO3- + H+ <=> CO2 + H2O (R10092, EC 4.2.1.1). Catalysed by carbonic anhydrase: CPS_3483.
* Hydroxylamine => Ammonia. Ammonia + NAD+ + H2O <=> Hydroxylamine + NADH + H+ (R00143, EC 1.7.99.1). Catalysed by nitrite reductase (NO-forming) / hydroxylamine reductase: nirS.

Other genes on the map
* narK (CPS_4950): nitrate permease [K02575]
* CPS_3316: putative nitrate ABC transporter, periplasmic nitrate-binding protein [K15576]
* CPS_3315: putative nitrate ABC transporter, permease protein [K15577]
* CPS_3314: putative nitrate ABC transporter, ATP-binding protein [K15578; EC 7.3.2.4]

Modules complete in this genome
* Denitrification, nitrate => nitrogen (M00529)
* Dissimilatory nitrate reduction, nitrate => ammonia (M00530)
